Organism: Spirodela polyrhiza
Source: MapMan bin assignment (PLAZA 5.0)

Genes assigned to this bin (1):
- Spipo11G0066100

MapMan bin: Vesicle trafficking > post-Golgi trafficking > target membrane fusion > membrane fusion complexes > Qb-type SNARE components > membrin-group component
Identifier: 22.3.5.1.2.2
Parent bin: Vesicle trafficking > post-Golgi trafficking > target membrane fusion > membrane fusion complexes > Qb-type SNARE components
